# Ubiquitin mediated proteolysis - Quercus lobata (valley oak)
KEGG pathway qlo04120
Organism: Quercus lobata (valley oak) (Eukaryotes > Plants > Eudicots > Beech family)
Projected from a reference pathway through KEGG orthologs, so not all of it need apply to this organism.
Only part of this genome's gene assignments is listed here.
Class: Genetic Information Processing > Folding, sorting and degradation

Genes
115954136: ubiquitin-60S ribosomal protein L40 isoform X1 [K02927]
115960687: ubiquitin-60S ribosomal protein L40-2 [K02927]
115976627: ubiquitin-40S ribosomal protein S27a [K02977]
115978798: ubiquitin-40S ribosomal protein S27a [K02977]
115950295: SKP1-like protein 1B [K03094]
115957086: SKP1-like protein 1A [K03094]
115963087: SKP1-like protein 1A isoform X1 [K03094]
115967085: SKP1-like protein 1B [K03094]
115967764: SKP1-like protein 1A [K03094]
115968378: SKP1-like protein 1B [K03094]
115968830: SKP1-like protein 1B [K03094]
115973470: SKP1-like protein 1 [K03094]
115974533: SKP1-like protein 1B [K03094]
115986059: uncharacterized protein LOC115986059 [K03094]
115986063: SKP1-like protein 1A [K03094]
115986943: SKP1-like protein 20 [K03094]
115987865: SKP1-like protein 1 [K03094]
115988154: SKP1-like protein 4 [K03094]
115988469: SKP1-like protein 1A [K03094]
115952479: ubiquitin-activating enzyme E1 1-like [K03178; EC 6.2.1.45]
UBA1 (115989955): ubiquitin-activating enzyme E1 1 isoform X1 [K03178; EC 6.2.1.45]
115963929: cullin-1-like isoform X1 [K03347]
CUL1 (115971076): cullin-1 [K03347]
115993970: cullin-1-like isoform X1 [K03347]
115994099: cullin-1-like isoform X1 [K03347]
115994100: cullin-1 [K03347]
EMB2771 (115955454): anaphase-promoting complex subunit 1 isoform X1 [K03348]
APC2 (115978689): anaphase-promoting complex subunit 2 isoform X1 [K03349]
HBT (115959907): cell division cycle protein 27 homolog B [K03350]
115979138: anaphase-promoting complex subunit 4-like [K03351]
115991628: anaphase-promoting complex subunit 4-like [K03351]
115955809: anaphase-promoting complex subunit 5 isoform X1 [K03352]
115973098: anaphase-promoting complex subunit 5-like [K03352]
APC6 (115955658): anaphase-promoting complex subunit 6 isoform X1 [K03353]
APC7 (115995481): anaphase-promoting complex subunit 7 [K03354]
115963448: anaphase-promoting complex subunit 8-like [K03355]
115965811: anaphase-promoting complex subunit 8-like [K03355]
115976832: anaphase-promoting complex subunit 8-like [K03355]
APC10 (115993716): anaphase-promoting complex subunit 10 [K03357]
115980085: anaphase-promoting complex subunit 11 [K03358]
115982763: anaphase-promoting complex subunit 11-like [K03358]
115951255: cell division cycle 20.2, cofactor of APC complex-like [K03363]
115960849: cell division cycle 20.5, cofactor of APC complex-like isoform X1 [K03363]
115960880: cell division cycle 20.2, cofactor of APC complex-like [K03363]
115964461: cell division cycle 20.1, cofactor of APC complex-like [K03363]
115988535: cell division cycle 20.2, cofactor of APC complex-like isoform X1 [K03363]
115954853: protein FIZZY-RELATED 3 [K03364]
RBX1 (115969583): RING-box protein 1a [K03868; EC 2.3.2.32]
115988613: RING-box protein 1A-like [K03868; EC 2.3.2.32]
115976855: cullin-3A-like isoform X1 [K03869]
115982832: cullin-3A isoform X1 [K03869]
115985669: elongin-C [K03872]
115977285: uncharacterized protein LOC115977285 [K03873]
SKP2B (115960202): F-box protein SKP2B isoform X1 [K03875]
115952992: E3 ubiquitin-protein ligase SINAT2 [K04506; EC 2.3.2.27]
115960263: E3 ubiquitin-protein ligase SINAT5-like [K04506; EC 2.3.2.27]
115975269: E3 ubiquitin-protein ligase SINAT5-like [K04506; EC 2.3.2.27]
115975734: E3 ubiquitin-protein ligase SINA-like 10 [K04506; EC 2.3.2.27]
115977816: E3 ubiquitin-protein ligase SINAT2-like [K04506; EC 2.3.2.27]
115987081: E3 ubiquitin-protein ligase DIS1 isoform X1 [K04506; EC 2.3.2.27]
115987101: E3 ubiquitin-protein ligase DIS1 isoform X1 [K04506; EC 2.3.2.27]
115991791: ubiquitin-conjugating enzyme E2 34-like isoform X1 [K04554; EC 2.3.2.23]
115991948: ubiquitin-conjugating enzyme E2 34-like isoform X1 [K04554; EC 2.3.2.23]
UBC27 (115963428): ubiquitin-conjugating enzyme E2 27 [K04649; EC 2.3.2.23]
115975383: LOW QUALITY PROTEIN: E4 SUMO-protein ligase PIAL2-like [K04706; EC 2.3.2.-]
115987883: uncharacterized protein LOC115987883 isoform X1 [K04706; EC 2.3.2.-]
115955965: probable ubiquitin-conjugating enzyme E2 C [K06688; EC 2.3.2.23]
115981776: ubiquitin-conjugating enzyme E2 20-like [K06688; EC 2.3.2.23]
115952454: ubiquitin-conjugating enzyme E2-17 kDa-like [K06689; EC 2.3.2.23]
115955216: ubiquitin-conjugating enzyme E2 11-like [K06689; EC 2.3.2.23]
UBC30 (115955535): ubiquitin-conjugating enzyme E2-17 kDa [K06689; EC 2.3.2.23]
115956245: ubiquitin-conjugating enzyme E2 11-like [K06689; EC 2.3.2.23]
115957613: ubiquitin-conjugating enzyme E2 11-like isoform X1 [K06689; EC 2.3.2.23]
115957966: ubiquitin-conjugating enzyme E2 11-like [K06689; EC 2.3.2.23]
115957976: ubiquitin-conjugating enzyme E2 11-like [K06689; EC 2.3.2.23]
UBC10 (115960138): ubiquitin-conjugating enzyme E2 10 [K06689; EC 2.3.2.23]
115968117: ubiquitin-conjugating enzyme E2 10-like [K06689; EC 2.3.2.23]
115975341: ubiquitin-conjugating enzyme E2-17 kDa-like [K06689; EC 2.3.2.23]
115984398: ubiquitin-conjugating enzyme E2-17 kDa-like [K06689; EC 2.3.2.23]
115984969: ubiquitin-conjugating enzyme E2-17 kDa-like [K06689; EC 2.3.2.23]
115986469: ubiquitin-conjugating enzyme E2-17 kDa [K06689; EC 2.3.2.23]
115987258: ubiquitin-conjugating enzyme E2-17 kDa-like [K06689; EC 2.3.2.23]
115952320: polyubiquitin-like [K08770]
115955654: polyubiquitin [K08770]
115955655: polyubiquitin [K08770]
115972743: polyubiquitin 3 [K08770]
115977320: polyubiquitin [K08770]
115979299: polyubiquitin-like [K08770]
115987001: polyubiquitin [K08770]
115989525: polyubiquitin 3 [K08770]
CHIP (115960708): E3 ubiquitin-protein ligase CHIP isoform X1 [K09561; EC 2.3.2.27]
DDB2 (115989542): protein DAMAGED DNA-BINDING 2 [K10140]
COP1 (115955709): E3 ubiquitin-protein ligase COP1 [K10143; EC 2.3.2.27]
RUP2 (115958891): WD repeat-containing protein RUP2 [K10143; EC 2.3.2.27]
115980110: E3 ubiquitin-protein ligase COP1-like [K10143; EC 2.3.2.27]
115989804: E3 ubiquitin-protein ligase COP1-like [K10143; EC 2.3.2.27]
115950938: E3 ubiquitin-protein ligase MIEL1 [K10144; EC 2.3.2.27]
115953366: E3 ubiquitin-protein ligase RZFP34-like [K10144; EC 2.3.2.27]
115971878: E3 ubiquitin-protein ligase MIEL1-like [K10144; EC 2.3.2.27]
115972216: probable E3 ubiquitin-protein ligase RZFP34 [K10144; EC 2.3.2.27]
115980455: E3 ubiquitin-protein ligase RZFP34-like [K10144; EC 2.3.2.27]
ATCSA-1 (115971927): WD repeat-containing protein ATCSA-1 isoform X1 [K10570]
DET1 (115962433): light-mediated development protein DET1 isoform X1 [K10571]
115963678: ubiquitin-conjugating enzyme E2 2-like [K10573; EC 2.3.2.23]
115982887: ubiquitin-conjugating enzyme E2 2 [K10573; EC 2.3.2.23]
115957513: ubiquitin-conjugating enzyme E2 7-like [K10575; EC 2.3.2.23]
115987375: ubiquitin-conjugating enzyme E2 7 [K10575; EC 2.3.2.23]
115965590: ubiquitin-conjugating enzyme E2-23 kDa-like [K10576; EC 2.3.2.23]
115970891: ubiquitin-conjugating enzyme E2 4-like [K10576; EC 2.3.2.23]
115987099: ubiquitin-conjugating enzyme E2 4-like [K10576; EC 2.3.2.23]
115974150: SUMO-conjugating enzyme SCE1-like [K10577]
115994425: SUMO-conjugating enzyme SCE1 [K10577]
UBC32 (115950504): ubiquitin-conjugating enzyme E2 32 [K10578; EC 2.3.2.23]
115966238: NEDD8-conjugating enzyme Ubc12-like [K10579; EC 2.3.2.34]
115969594: NEDD8-conjugating enzyme Ubc12 [K10579; EC 2.3.2.34]
115994841: NEDD8-conjugating enzyme Ubc12-like [K10579; EC 2.3.2.34]
115955627: ubiquitin-conjugating enzyme E2 35-like [K10580; EC 2.3.2.23]
115957348: ubiquitin-conjugating enzyme E2 36 [K10580; EC 2.3.2.23]
115949839: uncharacterized protein LOC115949839 [K10581; EC 2.3.2.24]
115949841: uncharacterized protein LOC115949841 [K10581; EC 2.3.2.24]
115950985: putative ubiquitin-conjugating enzyme E2 38 [K10581; EC 2.3.2.24]
115955316: uncharacterized protein LOC115955316 isoform X1 [K10581; EC 2.3.2.24]
115957434: putative ubiquitin-conjugating enzyme E2 38 [K10581; EC 2.3.2.24]
UBC23 (115967794): probable ubiquitin-conjugating enzyme E2 23 isoform X1 [K10581; EC 2.3.2.24]
115978209: probable ubiquitin-conjugating enzyme E2 25 [K10581; EC 2.3.2.24]
PHO2 (115989164): probable ubiquitin-conjugating enzyme E2 24 [K10581; EC 2.3.2.24]
UBC22 (115952873): ubiquitin-conjugating enzyme E2 22 [K10583; EC 2.3.2.23]
UPL7 (115953054): E3 ubiquitin-protein ligase UPL7 [K10588; EC 2.3.2.26]
UPL6 (115994295): E3 ubiquitin-protein ligase UPL6 [K10589; EC 2.3.2.26]
UPL4 (115951308): E3 ubiquitin-protein ligase UPL4 [K10590; EC 2.3.2.26]
KAK (115968337): E3 ubiquitin-protein ligase UPL3 [K10590; EC 2.3.2.26]
115957488: E3 ubiquitin-protein ligase UPL1-like isoform X1 [K10592; EC 2.3.2.26]
115962296: E3 ubiquitin-protein ligase UPL2-like [K10592; EC 2.3.2.26]
115975569: probable ubiquitin conjugation factor E4 [K10597; EC 2.3.2.27]
115975583: probable ubiquitin conjugation factor E4 [K10597; EC 2.3.2.27]
115994751: pre-mRNA-processing factor 19-like [K10599; EC 2.3.2.27]
115960086: ERAD-associated E3 ubiquitin-protein ligase HRD1B-like [K10601; EC 2.3.2.27]
115951016: E3 ubiquitin-protein ligase FANCL isoform X1 [K10606; EC 2.3.2.27]
115968072: cullin-4-like [K10609]
115968109: cullin-4-like [K10609]
115953308: DNA damage-binding protein 1-like [K10610]
115968465: LOW QUALITY PROTEIN: DNA damage-binding protein 1-like [K10610]
115968679: DNA damage-binding protein 1a [K10610]
115965929: SUMO-activating enzyme subunit 1A-like [K10684; EC 6.2.1.45]
SAE2 (115968092): SUMO-activating enzyme subunit 2 [K10685; EC 6.2.1.45]
115968240: SUMO-activating enzyme subunit 2-like [K10685; EC 6.2.1.45]
ECR1 (115995194): NEDD8-activating enzyme E1 catalytic subunit isoform X1 [K10686; EC 6.2.1.64]
115950665: probable ubiquitin-conjugating enzyme E2 16 [K10688; EC 2.3.2.23, 2.3.2.25]
115963937: probable ubiquitin-conjugating enzyme E2 16 [K10688; EC 2.3.2.23, 2.3.2.25]
115974408: probable ubiquitin-conjugating enzyme E2 16 [K10688; EC 2.3.2.23, 2.3.2.25]
115959271: anaphase-promoting complex subunit 13-like [K12456]
115960287: anaphase-promoting complex subunit 13-like [K12456]
115975294: anaphase-promoting complex subunit 13-like [K12456]
FUS9 (115977234): constitutive photomorphogenesis protein 10 isoform X1 [K20217; EC 2.3.2.23]
